Sulfur metabolism - Aminobacter sp. MSH1
KEGG pathway amih00920
Organism: Aminobacter sp. MSH1 (Prokaryotes > Bacteria > Alphaproteobacteria > Aminobacter)
The steps and any description are KEGG's general ones. This genome's genes are matched to them by orthology.
Class: Metabolism > Energy metabolism

[Cysteine biosynthesis, serine => cysteine (module M00021, complete in this genome)]
1) L-Serine => O-Acetyl-L-serine. L-Serine + Acetyl-CoA <=> O-Acetyl-L-serine + CoA (R00586, EC 2.3.1.30). Catalysed by serine O-acetyltransferase: cysE (CO731_03803).
2) O-Acetyl-L-serine + Hydrogen sulfide => L-Cysteine. O-Acetyl-L-serine + Hydrogen sulfide <=> L-Cysteine + Acetate (R00897, EC 2.5.1.47). Catalysed by cysteine synthase: cysK1 (CO731_00072), cysK_2 (CO731_03635).

[Assimilatory sulfate reduction, sulfate => H2S (module M00176, partly present)]
1) Sulfate <=> Adenylyl sulfate. ATP + Sulfate <=> Diphosphate + Adenylyl sulfate (R00529, EC 2.7.7.4). Catalysed by bifunctional enzyme CysN/CysC: cysNC (CO731_04487); sulfate adenylyltransferase subunit 2: cysD (CO731_04488).
2) Adenylyl sulfate => 3'-Phosphoadenylyl sulfate. ATP + Adenylyl sulfate <=> ADP + 3'-Phosphoadenylyl sulfate (R00509, EC 2.7.1.25). Catalysed by bifunctional enzyme CysN/CysC: cysNC.
3) 3'-Phosphoadenylyl sulfate => Sulfite. Thioredoxin + 3'-Phosphoadenylyl sulfate <=> Thioredoxin disulfide + Sulfite + Adenosine 3',5'-bisphosphate (R02021, EC 1.8.4.8). Catalysed by phosphoadenosine phosphosulfate reductase: cysH (CO731_00233).
4) Sulfite <=> Hydrogen sulfide. Hydrogen sulfide + 3 NADP+ + 3 H2O <=> Sulfite + 3 NADPH + 3 H+ (R00858, EC 1.8.1.2). Catalysed by sulfite reductase (NADPH) hemoprotein beta-component: sir_1 (CO731_00234).

[Dimethylsulfoniopropionate (DMSP) degradation, demethylation pathway, DMSP => methanethiol (module M00990, partly present)]
1) S,S-Dimethyl-beta-propiothetin => 3-(Methylthio)propanoate. Reaction R10333. No gene is listed for this step.
2) 3-(Methylthio)propanoate => 3-(Methylthio)propanoyl-CoA. ATP + 3-(Methylthio)propanoate + CoA <=> AMP + Diphosphate + 3-(Methylthio)propanoyl-CoA (R10820, EC 6.2.1.44). Catalysed by 3-(methylthio)propionyl---CoA ligase: CO731_01376, CO731_01970, CO731_04494, CO731_05684.
3) 3-(Methylthio)propanoyl-CoA => 3-(Methylthio)acryloyl-CoA. 3-(Methylthio)propanoyl-CoA + Acceptor <=> 3-(Methylthio)acryloyl-CoA + Reduced acceptor (R11130, EC 1.3.99.41). Catalysed by 3-(methylsulfanyl)propanoyl-CoA dehydrogenase: CO731_04586, mmgC_4 (CO731_05065).
4) 3-(Methylthio)acryloyl-CoA => Methanethiol + Acetaldehyde. Reaction R10936. No gene is listed for this step.

[Further reactions]
3'-Phosphoadenylyl sulfate => Adenylyl sulfate. 3'-Phosphoadenylyl sulfate + H2O <=> Adenylyl sulfate + Orthophosphate (R00508, EC 3.1.3.7). Catalysed by 3'(2'), 5'-bisphosphate nucleotidase: cysQ (CO731_04486).
O-Succinyl-L-homoserine + Hydrogen sulfide => Succinate + L-Homocysteine. O-Succinyl-L-homoserine + Hydrogen sulfide <=> L-Homocysteine + Succinate (R01288, EC 2.5.1.48, 2.5.1.-). Catalysed by cystathionine gamma-synthase: metB (CO731_05591); O-succinylhomoserine sulfhydrylase: metZ (CO731_05036).
Sulfite => Sulfate. Sulfite + Quinone + H2O <=> Sulfate + Hydroquinone (R11487, EC 1.8.5.6). Catalysed by sulfite dehydrogenase (quinone) subunit SoeA: ttrA (CO731_03034); sulfite dehydrogenase (quinone) subunit SoeB: ttrB (CO731_03035).
Thiosulfate => Sulfite. Thiosulfate + Cyanide ion <=> Sulfite + Thiocyanate (R01931, EC 2.8.1.1). Catalysed by thiosulfate/3-mercaptopyruvate sulfurtransferase: cysA1 (CO731_02269), sseA (CO731_03633).
L-Homoserine => O-Succinyl-L-homoserine. Succinyl-CoA + L-Homoserine <=> CoA + O-Succinyl-L-homoserine (R01777, EC 2.3.1.46). Catalysed by homoserine O-acetyltransferase/O-succinyltransferase: metX (CO731_01659); homoserine O-succinyltransferase/O-acetyltransferase: metA (CO731_01720).
Alkanesulfonate => Sulfite. Alkanesulfonate + Reduced FMN + Oxygen <=> Aldehyde + FMN + Sulfite + H2O (R07210, EC 1.14.14.5). Catalysed by FMN reductase: ssuE (CO731_05331); alkanesulfonate monooxygenase: ssuD (CO731_02886).
Methanesulfonic acid => Sulfite. Methanesulfonic acid + Reduced FMN + Oxygen <=> FMN + Sulfite + H2O + Formaldehyde (R10206, EC 1.14.14.34, 1.14.14.5). Catalysed by FMN reductase: ssuE; alkanesulfonate monooxygenase: ssuD.

[Other genes on the map]
cysA_3 (CO731_02716): Sulfate/thiosulfate import ATP-binding protein CysA [K02045; EC 7.3.2.3]
cysA_4 (CO731_02888): Sulfate/thiosulfate import ATP-binding protein CysA [K02045; EC 7.3.2.3]
cysT_1 (CO731_02718): Sulfate transport system permease protein CysT [K02046]
cysT_2 (CO731_02890): Sulfate transport system permease protein CysT [K02046]
cysW_4 (CO731_02717): Sulfate transport system permease protein CysW [K02047]
cysW_5 (CO731_02889): Sulfate transport system permease protein CysW [K02047]
cysP (CO731_02891): Thiosulfate-binding protein precursor [K02048]
tauB_1 (CO731_00555): Taurine import ATP-binding protein TauB [K10831; EC 7.6.2.7]
tauB_4 (CO731_05578): Taurine import ATP-binding protein TauB [K10831; EC 7.6.2.7]
tauA_1 (CO731_00556): Sulfate starvation-induced protein 1 [K15551]
tauA_2 (CO731_05577): Sulfate starvation-induced protein 1 [K15551]
ssuC_1 (CO731_00554): Putative aliphatic sulfonates transport permease protein SsuC [K15552]
ssuC_9 (CO731_05579): Putative aliphatic sulfonates transport permease protein SsuC [K15552]
sbp (CO731_02719): Sulfate starvation-induced protein 2 [K23163]

[Modules complete in this genome]
Cysteine biosynthesis, serine => cysteine (M00021)
